# Lipopolysaccharide biosynthesis - Luteibacter aegosomaticola
KEGG pathway laes00540
Organism: Luteibacter aegosomaticola (Prokaryotes > Bacteria > other Gammaproteobacteria > Luteibacter)
Genes are placed on KEGG's reference pathway by orthology. The organism may not use every step.
Class: Metabolism > Glycan biosynthesis and metabolism

Lipopolysaccharide (LPS) is the major component of the outer membrane of Gram-negative bacteria consisting of three domains: a hydrophobic anchor called lipid A, a non-repeating core oligosaccharide (OS) and a repetitive glycan polymer called O-antigen or O-polysaccharide (O-PS). The enzymes for the biosynthesis of lipid A are well conserved among Gram-negative bacterial species. The core OS connecting lipid A with O-antigen is divided into inner and outer parts. Five core types, K-12 and R1-R4, are identified in Escherichia coli, with the common inner part composed of Kdo (ketodeoxyoctulosonic acid) and Hep (heptose) residues and the outer part made of various sugar residues. O-antigen is the most variable part used for serotyping of pathogenic Escherichia coli, where about 170 types are known. All three domains are involved in toxicity, pathogenicity, antimicrobial resistance and other activities.

## KDO2-lipid A biosynthesis, Raetz pathway, LpxL-LpxM type (module M00060, partly present)
1. UDP-N-acetyl-alpha-D-glucosamine => UDP-3-O-(3-hydroxytetradecanoyl)-N-acetylglucosamine. (3R)-3-Hydroxytetradecanoyl-[acyl-carrier protein] + UDP-N-acetyl-alpha-D-glucosamine <=> Acyl-carrier protein + UDP-3-O-(3-hydroxytetradecanoyl)-N-acetylglucosamine (R04567, EC 2.3.1.129). Catalysed by UDP-N-acetylglucosamine acyltransferase: lpxA (L2Y96_16970).
2. UDP-3-O-(3-hydroxytetradecanoyl)-N-acetylglucosamine => UDP-3-O-(3-hydroxytetradecanoyl)-D-glucosamine. UDP-3-O-(3-hydroxytetradecanoyl)-N-acetylglucosamine + H2O <=> UDP-3-O-(3-hydroxytetradecanoyl)-D-glucosamine + Acetate (R04587, EC 3.5.1.108). Catalysed by UDP-3-O-[3-hydroxymyristoyl] N-acetylglucosamine deacetylase: lpxC (L2Y96_18625).
3. UDP-3-O-(3-hydroxytetradecanoyl)-D-glucosamine => UDP-2,3-bis(3-hydroxytetradecanoyl)glucosamine. UDP-3-O-(3-hydroxytetradecanoyl)-D-glucosamine + (3R)-3-Hydroxytetradecanoyl-[acyl-carrier protein] <=> UDP-2,3-bis(3-hydroxytetradecanoyl)glucosamine + Acyl-carrier protein (R04550, EC 2.3.1.191). Catalysed by UDP-3-O-[3-hydroxymyristoyl] glucosamine N-acyltransferase: lpxD (L2Y96_16960).
4. UDP-2,3-bis(3-hydroxytetradecanoyl)glucosamine => Lipid X. UDP-2,3-bis(3-hydroxytetradecanoyl)glucosamine + H2O <=> UMP + Lipid X (R04549, EC 3.6.1.54). Catalysed by UDP-2,3-diacylglucosamine hydrolase: L2Y96_14905.
5. UDP-2,3-bis(3-hydroxytetradecanoyl)glucosamine + Lipid X => Lipid A disaccharide. UDP-2,3-bis(3-hydroxytetradecanoyl)glucosamine + Lipid X <=> UDP + Lipid A disaccharide (R04606, EC 2.4.1.182). Catalysed by lipid-A-disaccharide synthase: lpxB (L2Y96_16975).
6. Lipid A disaccharide => 2,3,2'3'-Tetrakis(3-hydroxytetradecanoyl)-D-glucosaminyl-1,6-beta-D-glucosamine 1,4'-bisphosphate. ATP + Lipid A disaccharide <=> ADP + 2,3,2'3'-Tetrakis(3-hydroxytetradecanoyl)-D-glucosaminyl-1,6-beta-D-glucosamine 1,4'-bisphosphate (R04657, EC 2.7.1.130). Catalysed by tetraacyldisaccharide 4'-kinase: lpxK (L2Y96_13315).
7. 2,3,2'3'-Tetrakis(3-hydroxytetradecanoyl)-D-glucosaminyl-1,6-beta-D-glucosamine 1,4'-bisphosphate => 3-Deoxy-D-manno-octulosonyl-lipid IV(A). 2,3,2'3'-Tetrakis(3-hydroxytetradecanoyl)-D-glucosaminyl-1,6-beta-D-glucosamine 1,4'-bisphosphate + CMP-3-deoxy-D-manno-octulosonate <=> 3-Deoxy-D-manno-octulosonyl-lipid IV(A) + CMP (R04658, EC 2.4.99.12). Catalysed by 3-deoxy-D-manno-octulosonic-acid transferase: waaA (L2Y96_19735).
8. 3-Deoxy-D-manno-octulosonyl-lipid IV(A) => KDO2-lipid IVA. 3-Deoxy-D-manno-octulosonyl-lipid IV(A) + CMP-3-deoxy-D-manno-octulosonate <=> KDO2-lipid IVA + CMP (R05074, EC 2.4.99.13). Catalysed by 3-deoxy-D-manno-octulosonic-acid transferase: waaA.
9. KDO2-lipid IVA => Lauroyl-KDO2-lipid IV(A). Dodecanoyl-[acyl-carrier protein] + KDO2-lipid IVA <=> Lauroyl-KDO2-lipid IV(A) + Acyl-carrier protein (R05146, EC 2.3.1.241). Catalysed by Kdo2-lipid IVA lauroyltransferase/acyltransferase: lpxL (L2Y96_19740), L2Y96_01255.
10. Lauroyl-KDO2-lipid IV(A) => KDO2-lipid A. Reaction R05075. No gene is listed for this step.

## Further reactions
1-Dephospho-KDO2-lipid A => 1-PEtN-KDO2-lipid A. Phosphatidylethanolamine + 1-Dephospho-KDO2-lipid A <=> Diacylglycerol + 1-PEtN-KDO2-lipid A (R12202, EC 2.7.8.43). Catalysed by lipid A ethanolaminephosphotransferase: L2Y96_14645.
3-Deoxy-D-manno-octulosonyl-lipid IV(A) => 4-O-Phospho-alpha-Kdo-(2->6)-lipid IVA. 3-Deoxy-D-manno-octulosonyl-lipid IV(A) + ATP <=> 4-O-Phospho-alpha-Kdo-(2->6)-lipid IVA + ADP (R09767, EC 2.7.1.166). Catalysed by 3-deoxy-D-manno-octulosonic acid kinase: L2Y96_14455.
KDO2-lipid A => KDO2-lipid A 1-(2-aminoethyl diphosphate). Phosphatidylethanolamine + KDO2-lipid A <=> Diacylglycerol + KDO2-lipid A 1-(2-aminoethyl diphosphate) (R11555, EC 2.7.8.43). Catalysed by lipid A ethanolaminephosphotransferase: L2Y96_14645.
KDO2-lipid A 1-(2-aminoethyl diphosphate) => KDO2-lipid A 1,4'-bis(2-aminoethyl diphosphate). Phosphatidylethanolamine + KDO2-lipid A 1-(2-aminoethyl diphosphate) <=> Diacylglycerol + KDO2-lipid A 1,4'-bis(2-aminoethyl diphosphate) (R11557, EC 2.7.8.43). Catalysed by lipid A ethanolaminephosphotransferase: L2Y96_14645.
KDO2-lipid A => (S)-2-Hydroxymyristate-modified lipid A. KDO2-lipid A + 2-Oxoglutarate + Oxygen <=> (S)-2-Hydroxymyristate-modified lipid A + Succinate + CO2 (R12210, EC 1.14.11.-). Catalysed by beta-hydroxylase: L2Y96_14840.
D-Arabinose 5-phosphate => 3-Deoxy-D-manno-octulosonate 8-phosphate. 3-Deoxy-D-manno-octulosonate 8-phosphate + Orthophosphate <=> Phosphoenolpyruvate + D-Arabinose 5-phosphate + H2O (R03254, EC 2.5.1.55). Catalysed by 2-dehydro-3-deoxyphosphooctonate aldolase (KDO 8-P synthase): kdsA (L2Y96_13860).
3-Deoxy-D-manno-octulosonate 8-phosphate => 3-Deoxy-D-manno-octulosonate. 3-Deoxy-D-manno-octulosonate 8-phosphate + H2O <=> 3-Deoxy-D-manno-octulosonate + Orthophosphate (R03350, EC 3.1.3.45). Catalysed by 3-deoxy-D-manno-octulosonate 8-phosphate phosphatase (KDO 8-P phosphatase): L2Y96_05120.
3-Deoxy-D-manno-octulosonate => CMP-3-deoxy-D-manno-octulosonate. CTP + 3-Deoxy-D-manno-octulosonate <=> Diphosphate + CMP-3-deoxy-D-manno-octulosonate (R03351, EC 2.7.7.38). Catalysed by 3-deoxy-manno-octulosonate cytidylyltransferase (CMP-KDO synthetase): kdsB (L2Y96_07670).
Octadecanoyl-[acyl-carrier protein] + H. pylori KDO2-lipid IVA <=> Stearoyl-KDO2-lipid IVA + Acyl-carrier protein (R12193, EC 2.3.1.-). Catalysed by Kdo2-lipid IVA lauroyltransferase/acyltransferase: lpxL, L2Y96_01255.
D-Arabinose 5-phosphate <=> D-Ribulose 5-phosphate (R01530, EC 5.3.1.13). Catalysed by arabinose-5-phosphate isomerase: L2Y96_05125.
3-Deoxy-D-manno-octulosonyl-lipid IV(A) + CMP-3-deoxy-D-manno-octulosonate <=> Di[3-deoxy-D-manno-octulosonyl]-lipid IV(A) + CMP (R06285, EC 2.4.99.13). Catalysed by 3-deoxy-D-manno-octulosonic-acid transferase: waaA.
